Glycolysis / Gluconeogenesis in Actinomadura atramentaria DSM 43919 SF2197
Subsystem of EMBL GEMs Actinomadura atramentaria DSM 43919 SF2197, a genome-scale metabolic model of Actinomadura atramentaria DSM 43919 SF2197. It holds 17 reactions and 30 genes.
The model file names no subsystems; reactions are grouped by the subsystem or pathway that their identifiers have in BiGG, VMH, KEGG or MetaCyc, so a group may be only a fragment of its pathway.

- Ethanol + Nicotinamide adenine dinucleotide phosphate <-> Acetaldehyde + H+ + Nicotinamide adenine dinucleotide phosphate - reduced in the cytosol. Alcohol dehydrogenase (ethanol, NADP) (EC 1.1.1.1, 1.1.1.184, 1.1.1.2), encoded by WP_019632792.1.
- D-Glycerate 2-phosphate <-> H2O + Phosphoenolpyruvate in the cytosol. Enolase (EC 4.2.1.11), encoded by WP_019629970.1 or WP_019632813.1.
- ADP + H+ + Phosphoenolpyruvate -> ATP + Pyruvate in the cytosol. Pyruvate kinase (EC 2.7.1.40), encoded by WP_019630668.1 or WP_019631161.1.
- L-Lactate + Nicotinamide adenine dinucleotide <-> H+ + Nicotinamide adenine dinucleotide - reduced + Pyruvate in the cytosol. L-lactate dehydrogenase (EC 1.1.1.27), encoded by WP_019632745.1.
- Coenzyme A + Nicotinamide adenine dinucleotide + Pyruvate -> Acetyl-CoA + CO2 + Nicotinamide adenine dinucleotide - reduced in the cytosol. Pyruvate dehydrogenase (EC 2.3.1.12), encoded by WP_019630905.1 and WP_026341166.1 and WP_026341349.1.
- ATP + H2O + Pyruvate -> AMP + 2 H+ + Phosphoenolpyruvate + Phosphate in the cytosol. Phosphoenolpyruvate synthase (EC 2.7.9.2), encoded by WP_019632833.1 or WP_019633413.1.
- D-Fructose 1,6-bisphosphate <-> Dihydroxyacetone phosphate + Glyceraldehyde 3-phosphate in the cytosol. Fructose-bisphosphate aldolase (EC 4.1.2.13), encoded by WP_019631870.1.
- Dihydroxyacetone phosphate <-> Glyceraldehyde 3-phosphate in the cytosol. Triose-phosphate isomerase (EC 5.3.1.1), encoded by WP_019633732.1 or WP_019633733.1.
- Glyceraldehyde 3-phosphate + Nicotinamide adenine dinucleotide + Phosphate <-> 3-Phospho-D-glyceroyl phosphate + H+ + Nicotinamide adenine dinucleotide - reduced in the cytosol. Glyceraldehyde-3-phosphate dehydrogenase (EC 1.2.1.59), encoded by WP_019633731.1.
- 3-Phospho-D-glycerate + ATP <-> 3-Phospho-D-glyceroyl phosphate + ADP in the cytosol. Phosphoglycerate kinase (EC 2.7.2.3), encoded by WP_019633732.1.
- D-Fructose 1,6-bisphosphate + H2O -> D-Fructose 6-phosphate + Phosphate in the cytosol. Fructose-bisphosphatase (EC 3.1.3.11), encoded by WP_019629480.1 or WP_084693362.1.
- Beta D glucose 6 phosphate <-> D-Fructose 6-phosphate in the cytosol. Glucose 6 phosphate isomerase (EC 5.3.1.9), no gene assigned.
- D-Glucose 6-phosphate <-> D-Fructose 6-phosphate in the cytosol. Glucose-6-phosphate isomerase (EC 5.3.1.9), encoded by WP_019634642.1.
- Nicotinamide adenine dinucleotide + Dihydrolipolprotein -> H+ + Nicotinamide adenine dinucleotide - reduced + Lipoylprotein in the cytosol. Glycine-cleavage complex (EC 1.8.1.4), encoded by WP_019629459.1 and WP_019632383.1.
- ATP + D-Glucose -> ADP + D-Glucose 6-phosphate + H+ in the cytosol. Hexokinase (D-glucose:ATP) (EC 2.7.1.2), encoded by WP_019630002.1 or WP_019630860.1 or WP_019631344.1 or WP_019634050.1.
- GTP + Oxaloacetate -> CO2 + GDP + Phosphoenolpyruvate in the cytosol. PEPCK re (EC 4.1.1.32), encoded by WP_026341259.1.
- D-Glycerate 2-phosphate <-> 3-Phospho-D-glycerate in the cytosol. Phosphoglycerate mutase (EC 5.4.2.12), encoded by WP_019630395.1 or WP_019631251.1 or WP_019634188.1 or WP_026341161.1 or WP_033323691.1.